1,4-dihydroxy-2-naphthoate biosynthesis in Salinicoccus sediminis

Class: Quinol/quinone metabolism. Proteins placed by automatic annotation (unreviewed entries).

Sub-pathway: 1,4-dihydroxy-2-naphthoate from chorismate
Step 2 of 7: 2-succinyl-5-enolpyruvyl-6-hydroxy-3-cyclohexene-1-carboxylic-acid synthase (EC 2.2.1.9). Genes: menD (WN59_03225, A0A0M2SQC0)
  isochorismate + 2-oxoglutarate + H(+) = 5-enolpyruvoyl-6-hydroxy-2-succinyl-cyclohex-3-ene-1-carboxylate + CO2 [RHEA:25593]
Step 3 of 7: 2-succinyl-6-hydroxy-2,4-cyclohexadiene-1-carboxylate synthase (EC 4.2.99.20). Genes: menH (WN59_03220, A0A0M2ST90)
  5-enolpyruvoyl-6-hydroxy-2-succinyl-cyclohex-3-ene-1-carboxylate = (1R,6R)-6-hydroxy-2-succinyl-cyclohexa-2,4-diene-1-carboxylate + pyruvate [RHEA:25597]
Step 4 of 7: o-succinylbenzoate synthase (EC 4.2.1.113). Genes: menC (WN59_05630, A0A0M2SN47)
  (1R,6R)-6-hydroxy-2-succinyl-cyclohexa-2,4-diene-1-carboxylate = 2-succinylbenzoate + H2O [RHEA:10196]
Step 5 of 7: o-succinylbenzoate--CoA ligase (EC 6.2.1.26). Genes: menE (WN59_03210, A0A0M2SNP2)
  2-succinylbenzoate + ATP + CoA = 2-succinylbenzoyl-CoA + AMP + diphosphate [RHEA:17009]
Step 6 of 7: 1,4-dihydroxy-2-naphthoyl-CoA synthase (EC 4.1.3.36). Genes: menB (WN59_03215, A0A0M2SME9)
  2-succinylbenzoyl-CoA + H(+) = 1,4-dihydroxy-2-naphthoyl-CoA + H2O [RHEA:26562]
